Glycerolipid metabolism - Agreia sp. COWG
KEGG pathway agx00561
Organism: Agreia sp. COWG (Prokaryotes > Bacteria > Actinomycetota > Agreia)
The steps and any description are KEGG's general ones. This genome's genes are matched to them by orthology.
Class: Metabolism > Lipid metabolism

[Reactions]
1-Acyl-sn-glycerol 3-phosphate => Phosphatidate. Phosphatidate + CoA <=> 1-Acyl-sn-glycerol 3-phosphate + Acyl-CoA (R02241, EC 2.3.1.51). Catalysed by 1-acyl-sn-glycerol-3-phosphate acyltransferase: AGREI_1423, AGREI_2494, AGREI_2677.
sn-Glycerol 3-phosphate => Glycerol. sn-Glycerol 3-phosphate + H2O <=> Glycerol + Orthophosphate (R00841, EC 3.1.3.21). Catalysed by glycerol-1-phosphatase: AGREI_1354.
Glycerol => sn-Glycerol 3-phosphate. ATP + Glycerol <=> ADP + sn-Glycerol 3-phosphate (R00847, EC 2.7.1.30). Catalysed by glycerol kinase: glpK (AGREI_1467), glpK (AGREI_1990).
1,2-Diacyl-sn-glycerol => Phosphatidate. ATP + 1,2-Diacyl-sn-glycerol <=> ADP + Phosphatidate (R02240, EC 2.7.1.107). Catalysed by diacylglycerol kinase (ATP): AGREI_0269, dagK (AGREI_0931).
Digalactosyl-diacylglycerol => 1,2-Diacyl-3-beta-D-galactosyl-sn-glycerol. Digalactosyl-diacylglycerol + H2O <=> 1,2-Diacyl-3-beta-D-galactosyl-sn-glycerol + D-Galactose (R04470, EC 3.2.1.22). Catalysed by alpha-galactosidase: AGREI_1117, rafA (AGREI_1980).
Glycerone => Glycerone phosphate. Phosphoenolpyruvate + Glycerone <=> Pyruvate + Glycerone phosphate (R01012, EC 2.7.1.121). Catalysed by phosphoenolpyruvate---glycerone phosphotransferase subunit DhaK: dhaK (AGREI_1469); phosphoenolpyruvate---glycerone phosphotransferase subunit DhaL: dhaL (AGREI_1470); phosphoenolpyruvate---glycerone phosphotransferase subunit DhaM: AGREI_1471.
D-Glycerate => 2-Phospho-D-glycerate. D-Glycerate + ATP <=> 2-Phospho-D-glycerate + ADP (R08572, EC 2.7.1.165). Catalysed by glycerate 2-kinase: garK (AGREI_2933).
Glycerol <=> D-Glyceraldehyde. Glycerol + NADP+ <=> D-Glyceraldehyde + NADPH + H+ (R01041, EC 1.1.1.2). Catalysed by alcohol dehydrogenase (NADP+): adhA (AGREI_1385).
